Isoprenoid biosynthesis in Desulfotalea psychrophila LSv54

Genome GCF_000025945.1 (Thermodesulfobacteriota); 9 of 18 orthologous groups present.

- GpsA, Glycerol-3-phosphate dehydrogenase (COG0240; EC 1.1.1.94): DP_RS03250 (WP_011187896.1, 339 aa)
  (1) sn-glycerol 3-phosphate + NAD(+) = dihydroxyacetone phosphate + NADH + H(+). (2) sn-glycerol 3-phosphate + NADP(+) = dihydroxyacetone phosphate + NADPH + H(+)
- LldD, Isopentenyl-diphosphate delta-isomerase (COG1304; EC 5.3.3.2): DP_RS04265 (WP_041277612.1, 336 aa)
  isopentenyl diphosphate = dimethylallyl diphosphate
- Dxr, 1-deoxy-D-xylulose 5-phosphate reductoisomerase (COG0743; EC 1.1.1.267): DP_RS05840 (WP_011188401.1, 385 aa)
  2-C-methyl-D-erythritol 4-phosphate + NADP(+) = 1-deoxy-D-xylulose 5-phosphate + NADPH + H(+)
- IspA, Geranylgeranyl pyrophosphate synthase (COG0142; EC 2.5.1.10): DP_RS08880 (WP_011188984.1, 336 aa), DP_RS13700 (WP_011189940.1, 298 aa)
  isopentenyl diphosphate + (2E)-geranyl diphosphate = (2E,6E)-farnesyl diphosphate + diphosphate
- IspD, 2-C-methyl-D-erythritol 4-phosphate cytidylyltransferase (COG1211; EC 2.7.7.60): DP_RS18730 (WP_041278170.1, 386 aa)
  2-C-methyl-D-erythritol 4-phosphate + CTP + H(+) = 4-CDP-2-C-methyl-D-erythritol + diphosphate
- IspE, 4-diphosphocytidyl-2-C-methyl-D-erythritol 2-phosphate synthase (COG1947; EC 2.7.1.148): DP_RS13885 (WP_011189976.1, 299 aa)
  4-CDP-2-C-methyl-D-erythritol + ATP = 4-CDP-2-C-methyl-D-erythritol 2-phosphate + ADP + H(+)
- IspF, 2-C-methyl-D-erythritol 2,4-cyclodiphosphate synthase (COG0245; EC 4.6.1.12): DP_RS18730 (WP_041278170.1, 386 aa)
  4-CDP-2-C-methyl-D-erythritol 2-phosphate = 2-C-methyl-D-erythritol 2,4-cyclic diphosphate + CMP
- IspG, 4-hydroxy-3-methylbut-2-enyl diphosphate synthase IspG/GcpE (COG0821; EC 1.17.7.1;EC 1.17.7.3): DP_RS05855 (WP_011188404.1, 364 aa)
  (2E)-4-hydroxy-3-methylbut-2-enyl diphosphate + 2 oxidized [2Fe-2S]-[ferredoxin] + H2O = 2-C-methyl-D-erythritol 2,4-cyclic diphosphate + 2 reduced [2Fe-2S]-[ferredoxin] + H(+); (2E)-4-hydroxy-3-methylbut-2-enyl diphosphate + oxidized [flavodoxin] + H2O + 2 H(+) = 2-C-methyl-D-erythritol 2,4-cyclic diphosphate + reduced [flavodoxin]
- IspH, 4-Hydroxy-3-methylbut-2-enyl diphosphate reductase IspH (COG0761; EC 1.17.7.4): DP_RS11065 (WP_011189407.1, 313 aa)
  (1) isopentenyl diphosphate + 2 oxidized [2Fe-2S]-[ferredoxin] + H2O = (2E)-4-hydroxy-3-methylbut-2-enyl diphosphate + 2 reduced [2Fe-2S]-[ferredoxin] + 2 H(+). (2) dimethylallyl diphosphate + 2 oxidized [2Fe-2S]-[ferredoxin] + H2O = (2E)-4-hydroxy-3-methylbut-2-enyl diphosphate + 2 reduced [2Fe-2S]-[ferredoxin] + 2 H(+)
Not found in this genome: GlpA (COG0578), DAK1 (COG2376), GldA (COG0371), PksG (COG3425), HMG1 (COG1257), ERG12 (COG1577), ERG8 (COG3890), MVD1 (COG3407), Idi (COG1443)
